UMP biosynthesis via salvage pathway in Halalkalibaculum roseum

Class: Pyrimidine metabolism. Proteins placed by automatic annotation (unreviewed entries).

Sub-pathway: UMP from uracil
Step 1 of 1: uracil phosphoribosyltransferase (EC 2.4.2.9). Genes: upp (G3570_09565, A0A6M1SV82)
  UMP + diphosphate = 5-phospho-alpha-D-ribose 1-diphosphate + uracil [RHEA:13017]

Sub-pathway: UMP from uridine
Step 1 of 1: uridine/cytidine kinase (EC 2.7.1.48). Genes: udk (G3570_10555, A0A6M1T4Z8)
  uridine + ATP = UMP + ADP + H(+) [RHEA:16825]
  cytidine + ATP = CMP + ADP + H(+) [RHEA:24674]
